chorismate biosynthesis from 3-dehydroquinate

Organism: Zostera marina
Source: ZmarinaCyc enzyme list, placed on PMN pathways by enzyme name (computationally predicted pathway/genome database)

Identifier: PWY-6163
Pathway class: Chorismate Biosynthesis
Part of: chorismate biosynthesis I
Linked pathways: 3-dehydroquinate -> 3-dehydroquinate biosynthesis I
Evidence in the reference record: experimental

Summary (from the reference record of this pathway):
Background In this pathway chorismate is synthesized from 3-dehydroquinate. The pathway is found in prokaryotes (both bacteria and archaea) and several eukaryotes, including ascomycete fungi, apicomplexans, plants and algae [PMID 16963634]. However, it's starting point, 3-dehydroquinate, can be synthesized in different routes. In most microorganisms it is synthesized from D-erythrose 4-phosphate (see 3-dehydroquinate biosynthesis I), but the methanogens of the Euryarchaeota phylum utilize an alternative route [PMID 15182204] (see 3-dehydroquinate biosynthesis II (archaea)). Chorismate is an intermediate in the synthesis of the three aromatic amino acids: L-phenylalanine, L-tyrosine and L-tryptophan. These amino acids serve as substrates in other pathways for secondary metabolites such as alkaloids, flavonoids, lignin, coumarin, indole derivatives and other phenolic compounds [PMID 22296303]. Shikimate is an important intermediate in the chorismate biosynthetic pathway. It was first isolated from Japanese star anise. Shikimate is used for the production of some antiviral drugs used to halt the spread of the flu virus, but as a biosynthetic intermediate, it is usually not found in high concentrations in organisms. Shikimate can be easily harvested from the needles of several species of pine trees, and biosynthetic pathways in Escherichia coli have been enhanced to obtain sufficient amounts of the metabolite for commercial use. About this Pathway 3-deoxy-d-arabino-heptulosonate 7-phosphate synthase (DAHP synthase) catalyzes the condensation of phosphoenolpyruvate and D-erythrose 4-phosphate to form 3-deoxy-D-arabino-heptulosonate 7-phosphate (DAHP). It is a crucial enzyme that controls flux through the chorismate pathway in plants [PMID 22296303]. Three different isoforms of the enzyme encoded by aroF, aroG and aroH are expressed in Escherichia coli and these enzymes are subject to feedback inhibition by the aromatic amino acids produced [PMID 4884590]. 3-dehydroquinate synthase catalyzes the transformation of DAHP to 3-dehydroquinate (DHQ). While this reaction requires NAD as a cofactor, there is no net use of NAD as the reaction regenerates it. 3-dehydroquinate dehydratase hydrolyzes DHQ to 3-dehydroshikimate which is subsequently reduced to shikimate by shikimate dehydrogenase. Shikimate kinase catalyzes the fifth reaction in chorismate biosynthesis. The kinase forms a complex with the bifunctional DAHP synthase-chorismate mutase enzyme. The complex may serve as a regulatory unit [PMID 170268]. 5-enolpyruvoylshikimate-3-phosphate synthase catalyzes the penultimate step in chorismate biosynthesis. The synthase is activated by ammonium ions and exhibits allosteric behavior. Glyphosate (N-phosphonomethyl glycine) acts as a competitive inhibitor with respect to PEP and as a partial uncompetitive inhibitor with respect to shikimate 3-P [PMID 3111378, 7744055, 7589547]. Chorismate synthase acts in the shikimate pathway. It catalyses the conversion of 5-enolpyruvylshikimate 3-phosphate into chorismate, the key branch-point intermediate in aromatic biosynthesis.

Steps:
1. 3-dehydroquinate => H2O + 3-dehydroshikimate (EC 4.2.1.10; 3-DEHYDROQUINATE-DEHYDRATASE-RXN)
   enzyme: 3-dehydroquinate dehydratase, encoded by Zosma07g02730
2. H+ + 3-dehydroshikimate + NADPH => shikimate + NADP+ (EC 1.1.1.25; SHIKIMATE-5-DEHYDROGENASE-RXN)
   enzyme: shikimate dehydrogenase, encoded by Zosma05g26210
3. shikimate + ATP => H+ + shikimate 3-phosphate + ADP (EC 2.7.1.71; SHIKIMATE-KINASE-RXN)
   enzyme: shikimate kinase, encoded by Zosma04g19740
4. shikimate 3-phosphate + phosphoenolpyruvate => 5-enolpyruvoyl-shikimate 3-phosphate + phosphate (EC 2.5.1.19; 2.5.1.19-RXN)
   enzyme: 3-phosphoshikimate 1-carboxyvinyltransferase, encoded by Zosma03g31460
5. 5-enolpyruvoyl-shikimate 3-phosphate => phosphate + chorismate (EC 4.2.3.5; CHORISMATE-SYNTHASE-RXN)
   enzyme: chorismate synthase, encoded by Zosma07g02080, Zosma03g06380

Genes (6): Zosma07g02730, Zosma05g26210, Zosma04g19740, Zosma03g31460, Zosma07g02080, Zosma03g06380
